Organism: Mycolicibacterium grossiae. Proteins placed by automatic annotation (unreviewed entries).

Sub-pathway: 5-aminolevulinate from L-glutamyl-tRNA(Glu)
Step 1 of 2: glutamyl-tRNA reductase (EC 1.2.1.70). Genes: hemA (BEL07_15895, A0A1E8Q3X7)
  (S)-4-amino-5-oxopentanoate + tRNA(Glu) + NADP(+) = L-glutamyl-tRNA(Glu) + NADPH + H(+) [RHEA:12344]
Step 2 of 2: glutamate-1-semialdehyde 2,1-aminomutase (EC 5.4.3.8). Genes: hemL (BEL07_15830, A0A1E8Q3W8)
  (S)-4-amino-5-oxopentanoate = 5-aminolevulinate [RHEA:14265]

Sub-pathway: coproporphyrinogen-III from 5-aminolevulinate
Step 1 of 4: porphobilinogen synthase (EC 4.2.1.24). Genes: BEL07_15880 (A0A1E8Q2U8)
  2 5-aminolevulinate = porphobilinogen + 2 H2O + H(+) [RHEA:24064]
Step 4 of 4: uroporphyrinogen decarboxylase (EC 4.1.1.37). Genes: hemE (BEL07_02655, A0A1E8Q9S7)
  uroporphyrinogen III + 4 H(+) = coproporphyrinogen III + 4 CO2 [RHEA:19865]

Pathway: protoporphyrin-IX biosynthesis (porphyrin-containing compound metabolism) in Mycolicibacterium grossiae.
